# Peptidoglycan biosynthesis - Mycobacteroides salmoniphilum
KEGG pathway msal00550
Organism: Mycobacteroides salmoniphilum (Prokaryotes > Bacteria > Actinomycetota > Mycobacteroides)
Projected from a reference pathway through KEGG orthologs, so not all of it need apply to this organism.
Class: Metabolism > Glycan biosynthesis and metabolism

[Reactions]
UDP-N-acetyl-alpha-D-glucosamine => UDP-N-acetyl-3-(1-carboxyvinyl)-D-glucosamine. Phosphoenolpyruvate + UDP-N-acetyl-alpha-D-glucosamine <=> UDP-N-acetyl-3-(1-carboxyvinyl)-D-glucosamine + Orthophosphate (R00660, EC 2.5.1.7). Catalysed by UDP-N-acetylglucosamine 1-carboxyvinyltransferase: murA (DSM43276_01317).
UDP-N-acetyl-3-(1-carboxyvinyl)-D-glucosamine => UDP-N-acetylmuramate. UDP-N-acetylmuramate + NAD+ <=> UDP-N-acetyl-3-(1-carboxyvinyl)-D-glucosamine + NADH + H+ (R03191, EC 1.3.1.98). Catalysed by UDP-N-acetylmuramate dehydrogenase: murB (DSM43276_03899).
UDP-N-acetylmuramate => UDP-N-acetylmuramoyl-L-alanine. ATP + UDP-N-acetylmuramate + L-Alanine <=> ADP + Orthophosphate + UDP-N-acetylmuramoyl-L-alanine (R03193, EC 6.3.2.8). Catalysed by UDP-N-acetylmuramate--alanine ligase: murC (DSM43276_01800).
UDP-N-acetylmuramoyl-L-alanine => UDP-N-acetylmuramoyl-L-alanyl-D-glutamate. ATP + UDP-N-acetylmuramoyl-L-alanine + D-Glutamate <=> ADP + Orthophosphate + UDP-N-acetylmuramoyl-L-alanyl-D-glutamate (R02783, EC 6.3.2.9). Catalysed by UDP-N-acetylmuramoylalanine--D-glutamate ligase: murD_2 (DSM43276_01797).
UDP-N-acetylmuramoyl-L-alanyl-gamma-D-glutamyl-L-lysine + D-Alanyl-D-alanine => UDPMurNAc(oyl-L-Ala-D-gamma-Glu-L-Lys-D-Ala-D-Ala). ATP + UDP-N-acetylmuramoyl-L-alanyl-gamma-D-glutamyl-L-lysine + D-Alanyl-D-alanine <=> ADP + Orthophosphate + UDPMurNAc(oyl-L-Ala-D-gamma-Glu-L-Lys-D-Ala-D-Ala) (R04573, EC 6.3.2.10). Catalysed by UDP-N-acetylmuramoyl-tripeptide--D-alanyl-D-alanine ligase: murF (DSM43276_01795).
UDPMurNAc(oyl-L-Ala-D-gamma-Glu-L-Lys-D-Ala-D-Ala) + di-trans,poly-cis-Undecaprenyl phosphate => MurAc(oyl-L-Ala-D-gamma-Glu-L-Lys-D-Ala-D-Ala)-diphospho-undecaprenol. UDPMurNAc(oyl-L-Ala-D-gamma-Glu-L-Lys-D-Ala-D-Ala) + di-trans,poly-cis-Undecaprenyl phosphate <=> UMP + MurAc(oyl-L-Ala-D-gamma-Glu-L-Lys-D-Ala-D-Ala)-diphospho-undecaprenol (R05629, EC 2.7.8.13). Catalysed by phospho-N-acetylmuramoyl-pentapeptide-transferase: mraY (DSM43276_01796).
MurAc(oyl-L-Ala-D-gamma-Glu-L-Lys-D-Ala-D-Ala)-diphospho-undecaprenol => Undecaprenyl-diphospho-N-acetylmuramoyl-(N-acetylglucosamine)-L-alanyl-gamma-D-glutamyl-L-lysyl-D-alanyl-D-alanine. MurAc(oyl-L-Ala-D-gamma-Glu-L-Lys-D-Ala-D-Ala)-diphospho-undecaprenol + UDP-N-acetyl-alpha-D-glucosamine <=> Undecaprenyl-diphospho-N-acetylmuramoyl-(N-acetylglucosamine)-L-alanyl-gamma-D-glutamyl-L-lysyl-D-alanyl-D-alanine + UDP (R05662, EC 2.4.1.227). Catalysed by UDP-N-acetylglucosamine--N-acetylmuramyl-(pentapeptide) pyrophosphoryl-undecaprenol N-acetylglucosamine transferase: murG (DSM43276_01799).
Undecaprenyl-diphospho-N-acetylmuramoyl-(N-acetylglucosamine)-L-alanyl-gamma-D-glutamyl-L-lysyl-D-alanyl-D-alanine => Undecaprenyl-diphospho-N-acetylmuramoyl-(N-acetylglucosamine)-L-alanyl-D-isoglutaminyl-L-lysyl-D-alanyl-D-alanine. ATP + Undecaprenyl-diphospho-N-acetylmuramoyl-(N-acetylglucosamine)-L-alanyl-gamma-D-glutamyl-L-lysyl-D-alanyl-D-alanine + Ammonia <=> ADP + Orthophosphate + Undecaprenyl-diphospho-N-acetylmuramoyl-(N-acetylglucosamine)-L-alanyl-D-isoglutaminyl-L-lysyl-D-alanyl-D-alanine (R05030, EC 6.3.5.13). Catalysed by lipid II isoglutaminyl synthase (glutamine-hydrolysing): cobB_1 (DSM43276_00273); lipid II isoglutaminyl synthase (glutamine-hydrolysing): murD_1 (DSM43276_00274).
UDP-N-acetylmuramoyl-L-alanyl-D-glutamate => UDP-N-acetylmuramoyl-L-alanyl-gamma-D-glutamyl-meso-2,6-diaminopimelate. ATP + UDP-N-acetylmuramoyl-L-alanyl-D-glutamate + meso-2,6-Diaminoheptanedioate <=> ADP + Orthophosphate + UDP-N-acetylmuramoyl-L-alanyl-gamma-D-glutamyl-meso-2,6-diaminopimelate (R02788, EC 6.3.2.13). Catalysed by UDP-N-acetylmuramoyl-L-alanyl-D-glutamate--2,6-diaminopimelate ligase: murE (DSM43276_01794).
UDP-N-acetylmuramoyl-L-alanyl-gamma-D-glutamyl-meso-2,6-diaminopimelate + D-Alanyl-D-alanine => UDP-N-acetylmuramoyl-L-alanyl-D-glutamyl-6-carboxy-L-lysyl-D-alanyl-D-alanine. ATP + UDP-N-acetylmuramoyl-L-alanyl-gamma-D-glutamyl-meso-2,6-diaminopimelate + D-Alanyl-D-alanine <=> ADP + Orthophosphate + UDP-N-acetylmuramoyl-L-alanyl-D-glutamyl-6-carboxy-L-lysyl-D-alanyl-D-alanine (R04617, EC 6.3.2.10). Catalysed by UDP-N-acetylmuramoyl-tripeptide--D-alanyl-D-alanine ligase: murF.
UDP-N-acetylmuramoyl-L-alanyl-D-glutamyl-6-carboxy-L-lysyl-D-alanyl-D-alanine + di-trans,poly-cis-Undecaprenyl phosphate => Undecaprenyl-diphospho-N-acetylmuramoyl-L-alanyl-D-glutamyl-meso-2,6-diaminopimeloyl-D-alanyl-D-alanine. UDP-N-acetylmuramoyl-L-alanyl-D-glutamyl-6-carboxy-L-lysyl-D-alanyl-D-alanine + di-trans,poly-cis-Undecaprenyl phosphate <=> UMP + Undecaprenyl-diphospho-N-acetylmuramoyl-L-alanyl-D-glutamyl-meso-2,6-diaminopimeloyl-D-alanyl-D-alanine (R05630, EC 2.7.8.13). Catalysed by phospho-N-acetylmuramoyl-pentapeptide-transferase: mraY.
Undecaprenyl-diphospho-N-acetylmuramoyl-L-alanyl-D-glutamyl-meso-2,6-diaminopimeloyl-D-alanyl-D-alanine => Undecaprenyl-diphospho-N-acetylmuramoyl-(N-acetylglucosamine)-L-alanyl-D-glutamyl-meso-2,6-diaminopimeloyl-D-alanyl-D-alanine. Undecaprenyl-diphospho-N-acetylmuramoyl-L-alanyl-D-glutamyl-meso-2,6-diaminopimeloyl-D-alanyl-D-alanine + UDP-N-acetyl-alpha-D-glucosamine <=> Undecaprenyl-diphospho-N-acetylmuramoyl-(N-acetylglucosamine)-L-alanyl-D-glutamyl-meso-2,6-diaminopimeloyl-D-alanyl-D-alanine + UDP (R05032, EC 2.4.1.227). Catalysed by UDP-N-acetylglucosamine--N-acetylmuramyl-(pentapeptide) pyrophosphoryl-undecaprenol N-acetylglucosamine transferase: murG.
UDP-N-acetyl-3-(1-carboxyvinyl)-D-glucosamine => UDP-N-acetylmuramate. UDP-N-acetylmuramate + NADP+ <=> UDP-N-acetyl-3-(1-carboxyvinyl)-D-glucosamine + NADPH + H+ (R03192, EC 1.3.1.98). Catalysed by UDP-N-acetylmuramate dehydrogenase: murB.
D-Alanine <=> D-Alanyl-D-alanine. ATP + 2 D-Alanine <=> ADP + Orthophosphate + D-Alanyl-D-alanine (R01150, EC 6.3.2.4). Catalysed by D-alanine-D-alanine ligase: ddl (DSM43276_03081).
di-trans,poly-cis-Undecaprenyl diphosphate => di-trans,poly-cis-Undecaprenyl phosphate. di-trans,poly-cis-Undecaprenyl diphosphate + H2O <=> di-trans,poly-cis-Undecaprenyl phosphate + Orthophosphate (R05627, EC 3.6.1.27). Catalysed by undecaprenyl-diphosphatase: uppP (DSM43276_01820).

[Other genes on the map]
ftsW_1 (DSM43276_00032): Lipid II flippase FtsW [K03588; EC 2.4.99.28]
ftsW_2 (DSM43276_01798): Lipid II flippase FtsW [K03588; EC 2.4.99.28]
pbpB (DSM43276_01793): Penicillin-binding protein PbpB [K03587; EC 3.4.16.4]
pbpA (DSM43276_00031): Penicillin-binding protein [K05364]
dacB_1 (DSM43276_03025): D-alanyl-D-alanine carboxypeptidase DacB precursor [K07258; EC 3.4.16.4]
dacB_2 (DSM43276_03478): D-alanyl-D-alanine carboxypeptidase DacB precursor [K07258; EC 3.4.16.4]
dac (DSM43276_00428): D-alanyl-D-alanine carboxypeptidase precursor [K07259; EC 3.4.16.4, 3.4.21.-]
vanYB (DSM43276_01812): D-alanyl-D-alanine carboxypeptidase [K07260; EC 3.4.17.14]
